Organism: Metamycoplasma hyosynoviae. Proteins placed by automatic annotation (unreviewed entries).

Member: phosphate acyltransferase (EC 2.3.1.274). Genes: plsX (MHSN_00645, A0A4P1QFX3)
  a fatty acyl-[ACP] + phosphate = an acyl phosphate + holo-[ACP] [RHEA:42292]

Pathway: phospholipid metabolism (lipid metabolism) in Metamycoplasma hyosynoviae.
